# Glutathione metabolism - Mycobacterium heckeshornense
KEGG pathway mhek00480
Organism: Mycobacterium heckeshornense (Prokaryotes > Bacteria > Actinomycetota > Mycobacterium)
Projected from a reference pathway through KEGG orthologs, so not all of it need apply to this organism.
Class: Metabolism > Metabolism of other amino acids

Reactions:
- L-Glutamate => gamma-L-Glutamyl-L-cysteine. ATP + L-Glutamate + L-Cysteine <=> ADP + Orthophosphate + gamma-L-Glutamyl-L-cysteine (R00894, EC 6.3.2.2). Catalysed by glutamate---cysteine ligase: egtA (JMUB5695_00319); glutamate---cysteine ligase / carboxylate-amine ligase: JMUB5695_04257.
- 5-Oxoproline => L-Glutamate. ATP + 5-Oxoproline + 2 H2O <=> ADP + Orthophosphate + L-Glutamate (R00251, EC 3.5.2.9). Catalysed by 5-oxoprolinase (ATP-hydrolysing) subunit A: JMUB5695_00462.
- Glutathione => Cys-Gly + L-Glutamate. Glutathione + H2O <=> Cys-Gly + L-Glutamate (R00494, EC 3.4.19.13). Catalysed by gamma-glutamyltranspeptidase / glutathione hydrolase: ggtA (JMUB5695_00609).
- Cys-Gly => Glycine + L-Cysteine. Cys-Gly + H2O <=> L-Cysteine + Glycine (R00899, EC 3.4.11.1, 3.4.11.2). Catalysed by leucyl aminopeptidase: pepA_1 (JMUB5695_02143); aminopeptidase N: pepN (JMUB5695_01885).
- Glutathione + L-Amino acid => (5-L-Glutamyl)-L-amino acid + Cys-Gly. Glutathione + L-Amino acid <=> Cys-Gly + (5-L-Glutamyl)-L-amino acid (R01262, EC 2.3.2.2). Catalysed by gamma-glutamyltranspeptidase / glutathione hydrolase: ggtA.
- R-S-Glutathione => R-S-Cysteinylglycine + L-Glutamate. R-S-Glutathione + H2O <=> R-S-Cysteinylglycine + L-Glutamate (R03916, EC 2.3.2.2). Catalysed by gamma-glutamyltranspeptidase / glutathione hydrolase: ggtA.
- R-S-Cysteinylglycine => S-Substituted L-cysteine + Glycine. R-S-Cysteinylglycine + H2O <=> S-Substituted L-cysteine + Glycine (R04951, EC 3.4.11.1, 3.4.11.2). Catalysed by leucyl aminopeptidase: pepA_1; aminopeptidase N: pepN.
- NADP+ => NADPH. Isocitrate + NADP+ <=> 2-Oxoglutarate + CO2 + NADPH + H+ (R00267, EC 1.1.1.42). Catalysed by isocitrate dehydrogenase: icd (JMUB5695_03748).
- NADP+ => NADPH. 6-Phospho-D-gluconate + NADP+ <=> D-Ribulose 5-phosphate + CO2 + NADPH + H+ (R01528, EC 1.1.1.44). Catalysed by 6-phosphogluconate dehydrogenase: gnd2 (JMUB5695_01355), gnd1 (JMUB5695_02516).
- NADP+ => NADPH. beta-D-Glucose 6-phosphate + NADP+ <=> D-Glucono-1,5-lactone 6-phosphate + NADPH + H+ (R02736, EC 1.1.1.363, 1.1.1.49). Catalysed by glucose-6-phosphate 1-dehydrogenase: zwf1 (JMUB5695_01354), zwf2 (JMUB5695_02839), zwf (JMUB5695_02880).
